Organism: Geotrichum candidum. Proteins placed by automatic annotation (unreviewed entries).

Sub-pathway: CTP from UDP
Step 2 of 2: CTP synthase (glutamine hydrolyzing) (EC 6.3.4.2). Genes: BN980_GECA09s03046g (A0A0J9XCQ3), BN980_GECA24s00175g (A0A0J9XJ55)
  UTP + L-glutamine + ATP + H2O = CTP + L-glutamate + ADP + phosphate + 2 H(+) [RHEA:26426]

Pathway: CTP biosynthesis via de novo pathway (pyrimidine metabolism) in Geotrichum candidum.
